# Bacterial secretion system - Sanguibacter sp. HDW7
KEGG pathway sanw03070
Organism: Sanguibacter sp. HDW7 (Prokaryotes > Bacteria > Actinomycetota > Sanguibacter)
The steps and any description are KEGG's general ones. This genome's genes are matched to them by orthology.
Class: Environmental Information Processing > Membrane transport

Genes:
- secD (G7063_08145): protein translocase subunit SecD [K03072]
- secF (G7063_08140): protein translocase subunit SecF [K03074]
- secE (G7063_02980): preprotein translocase subunit SecE [K03073]
- secG (G7063_07415): preprotein translocase subunit SecG [K03075]
- secY (G7063_03250): preprotein translocase subunit SecY [K03076]
- yajC (G7063_08150): preprotein translocase subunit YajC [K03210]
- yidC (G7063_14880): membrane protein insertase YidC [K03217]
- secA (G7063_04045): preprotein translocase subunit SecA [K03070; EC 7.4.2.8]
- ftsY (G7063_05930): signal recognition particle-docking protein FtsY [K03110]
- ffh (G7063_05950): signal recognition particle protein [K03106; EC 3.6.5.4]
- G7063_07655: twin-arginine translocase TatA/TatE family subunit [K03116]
- G7063_04210: Sec-independent protein translocase TatB [K03117]
- tatC (G7063_07660): twin-arginine translocase subunit TatC [K03118]
